Oxidative phosphorylation - Weissella confusa
KEGG pathway wcf00190
Organism: Weissella confusa (Prokaryotes > Bacteria > Bacilli > Weissella)
Derived from the reference map by orthology, which does not show that the pathway is active here.
Class: Metabolism > Energy metabolism

Genes:
  C6P13_01770: NAD(P)/FAD-dependent oxidoreductase [K03885; EC 1.6.5.9]
  C6P13_05025: FAD-dependent oxidoreductase [K03885; EC 1.6.5.9]
  C6P13_02945: cytochrome ubiquinol oxidase subunit I [K00425; EC 7.1.1.7]
  cydB (C6P13_02950): cytochrome d ubiquinol oxidase subunit II [K00426; EC 7.1.1.7]
  C6P13_01225: F0F1 ATP synthase subunit alpha [K02111; EC 7.1.2.2, 7.2.2.1]
  atpD (C6P13_01235): F0F1 ATP synthase subunit beta [K02112; EC 7.1.2.2, 7.2.2.1]
  C6P13_01230: F0F1 ATP synthase subunit gamma [K02115]
  C6P13_01220: F0F1 ATP synthase subunit delta [K02113]
  C6P13_01240: F0F1 ATP synthase subunit epsilon [K02114]
  C6P13_01205: F0F1 ATP synthase subunit A [K02108]
  atpF (C6P13_01215): ATP synthase F0 subunit B [K02109]
  C6P13_01210: F0F1 ATP synthase subunit C [K02110]
  C6P13_05140: manganese-dependent inorganic pyrophosphatase [K15986; EC 3.6.1.1]

Modules complete in this genome:
  F-type ATPase, prokaryotes and chloroplasts (M00157)
